Organism: Ceratophyllum demersum
Source: MapMan bin assignment (PLAZA 5.0)

Genes assigned to this bin (1):
- CDE05G0560

MapMan bin: Cell wall organisation > pectin > rhamnogalacturonan II > biosynthesis > 2-keto-3-deoxymanno-octulosonic acid (KDO) biosynthesis > KDO-8-phosphate synthase
Identifier: 21.3.3.1.2.2
Parent bin: Cell wall organisation > pectin > rhamnogalacturonan II > biosynthesis > 2-keto-3-deoxymanno-octulosonic acid (KDO) biosynthesis
